A KEGG organism pathway
Organism: Pseudomonas corrugata (Prokaryotes > Bacteria > other Gammaproteobacteria > Pseudomonas)
Derived from the reference map by orthology, which does not show that the pathway is active here.
Only part of this genome's gene assignments is listed here.

Reactions
cis-beta-D-Glucosyl-2-hydroxycinnamate => cis-2-Hydroxycinnamate. cis-beta-D-Glucosyl-2-hydroxycinnamate + H2O <=> cis-2-Hydroxycinnamate + D-Glucose (R04998, EC 3.2.1.21). Catalysed by beta-glucosidase: AXG94_22400.

Name of this pathway: Biosynthesis of various plant secondary metabolites - Pseudomonas corrugata
KEGG pathway pcg00999
Class: Metabolism > Biosynthesis of other secondary metabolites
